Carbohydrate-active enzymes of one genome, by CAZy family (locus or protein name [GenBank protein]).
Glycoside Hydrolases (GH) in 43 proteins; GlycosylTransferases (GT) in 31 proteins; Carbohydrate Esterases (CE) in 5 proteins; Auxiliary Activitys (AA) in 1 proteins; Carbohydrate-Binding Modules (CBM) in 11 proteins

GH1 (7): ACEY2B_10015 [XGU75641.1]; ACEY2B_03575 [XGU76731.1]; ACEY2B_08000 [XGU75284.1]; ACEY2B_11265 [XGU75878.1]; ACEY2B_04710 [XGU76948.1]; ACEY2B_04550 [XGU76916.1]; ACEY2B_04550 [XGU76916.1]
GH2 (1): ACEY2B_01555 [XGU76352.1]
GH3 (1): ACEY2B_09830 [XGU75607.1]
GH8 (2): ACEY2B_08870 [XGU75451.1]; ACEY2B_05325 [XGU77064.1]
GH13 (6): ACEY2B_05670 [XGU77133.1]; ACEY2B_03535 [XGU76723.1]; ACEY2B_03525 [XGU77225.1]; ACEY2B_03540 [XGU76724.1]; ACEY2B_04535 [XGU76913.1]; ACEY2B_04535 [XGU76913.1]
GH18+CBM5 (1): ACEY2B_01720 [XGU76384.1]
GH20 (1): ACEY2B_04530 [XGU76912.1]
GH23 (1): ACEY2B_09375 [XGU75544.1]
GH25 (2): ACEY2B_11060 [XGU75839.1]; ACEY2B_06335 [XGU74969.1]
GH25+CBM50+CBM50 (2): ACEY2B_02940 [XGU76607.1]; ACEY2B_07145 [XGU75119.1]
GH31 (2): ACEY2B_01950 (YicI) [XGU76418.1]; ACEY2B_01950 (YicI) [XGU76418.1]
GH32 (1): ACEY2B_08960 [XGU75468.1]
GH38 (1): ACEY2B_04510 [XGU76908.1]
GH43+CBM91 (1): ACEY2B_04460 [XGU76900.1]
GH65 (3): ACEY2B_09950 [XGU75629.1]; ACEY2B_12475 [XGU77330.1]; ACEY2B_03545 [XGU76725.1]
GH67 (1): ACEY2B_05335 [XGU77066.1]
GH73 (2): ACEY2B_04905 [XGU76985.1]; ACEY2B_01985 [XGU76425.1]
GH73+CBM50+CBM50+CBM50 (2): ACEY2B_09760 [XGU75593.1]; ACEY2B_10810 [XGU75792.1]
GH77 (1): ACEY2B_08635 [XGU75406.1]
GH85+CBM32 (1): ACEY2B_04540 [XGU76914.1]
GH92 (2): ACEY2B_04495 [XGU76906.1]; ACEY2B_04495 [XGU76906.1]
GH125 (1): ACEY2B_04505 [XGU77229.1]
GH170 (2): ACEY2B_11285 [XGU75882.1]; ACEY2B_06385 [XGU74979.1]
GT2 (14): ACEY2B_11830 [XGU75983.1]; ACEY2B_09060 [XGU75486.1]; ACEY2B_05595 [XGU77118.1]; ACEY2B_06815 [XGU75058.1]; ACEY2B_11730 [XGU75966.1]; ACEY2B_08875 [XGU75452.1]; ACEY2B_11140 [XGU75854.1]; ACEY2B_11120 [XGU75850.1]; ACEY2B_11110 [XGU75848.1]; ACEY2B_04720 [XGU76950.1]; ACEY2B_07525 [XGU75193.1]; ACEY2B_07710 [XGU75229.1]; ACEY2B_07710 [XGU75229.1]; ACEY2B_07525 [XGU75193.1]
GT4 (8): ACEY2B_00800 [XGU76207.1]; ACEY2B_11145 (Cps2T) [XGU75855.1]; ACEY2B_11100 [XGU75846.1]; ACEY2B_04730 (Asp1) [XGU76952.1]; ACEY2B_11090 [XGU75844.1]; ACEY2B_04735 (Asp1) [XGU76953.1]; ACEY2B_00795 [XGU76206.1]; ACEY2B_00795 [XGU76206.1]
GT5 (2): ACEY2B_08620 (GlgA) [XGU77257.1]; ACEY2B_08620 (GlgA) [XGU77257.1]
GT28 (1): ACEY2B_04020 (MurG) [XGU76816.1]
GT35 (2): ACEY2B_08615 [XGU75403.1]; ACEY2B_08615 [XGU75403.1]
GT51 (3): ACEY2B_10180 [XGU75674.1]; ACEY2B_00940 [XGU76233.1]; ACEY2B_09750 [XGU77270.1]
GT111+GT8 (1): ACEY2B_07505 [XGU75189.1]
GT113 (1): ACEY2B_11085 [XGU75843.1]
GT119 (4): ACEY2B_07665 [XGU75221.1]; ACEY2B_07615 [XGU75211.1]; ACEY2B_09115 [XGU75497.1]; ACEY2B_09115 [XGU75497.1]
CE4 (3): ACEY2B_09055 [XGU75485.1]; ACEY2B_05330 [XGU77065.1]; ACEY2B_10740 [XGU75780.1]
CE9 (1): ACEY2B_05035 (NagA) [XGU77010.1]
CE20 (1): ACEY2B_05305 [XGU77061.1]
AA10 (1): ACEY2B_01715 [XGU76383.1]
CBM34+GH13 (2): ACEY2B_03520 [XGU76721.1]; ACEY2B_08610 [XGU75402.1]
CBM48+GH13 (2): ACEY2B_11615 [XGU75944.1]; ACEY2B_11615 [XGU75944.1]
CBM50 (1): ACEY2B_07515 [XGU75191.1]

Name of this entry: Lactococcus lactis IFLLLBEK1.